Flagellar assembly - Acidithiobacillus ferruginosus
KEGG pathway afer02040
Organism: Acidithiobacillus ferruginosus (Prokaryotes > Bacteria > other Pseudomonadota > Acidithiobacillus)
Derived from the reference map by orthology, which does not show that the pathway is active here.
Only part of this genome's gene assignments is listed here.
Class: Cellular Processes > Cell motility

Genes:
* rpoD (HF292_010520): RNA polymerase primary sigma factor [K03086]
